Tartrate degradation in Phyllobacterium zundukense

Class: Carbohydrate acid metabolism. Proteins placed by automatic annotation (unreviewed entries).

Sub-pathway: 2-hydroxy-3-oxosuccinate from L-tartrate
Step 1 of 1: tartrate decarboxylase (EC 4.1.1.73); D-malate dehydrogenase (decarboxylating) (EC 1.1.1.83); tartrate dehydrogenase (EC 1.1.1.93). Genes: B5P45_20560 (A0A2N9VTM5)
  (2R,3R)-tartrate + H(+) = (R)-glycerate + CO2 [RHEA:13317]
  (R)-malate + NAD(+) = pyruvate + CO2 + NADH [RHEA:18365]
  (2R,3S)-tartrate + NAD(+) = 2-hydroxy-3-oxosuccinate + NADH + H(+) [RHEA:16457]
  (2R,3R)-tartrate + NAD(+) = 2-hydroxy-3-oxosuccinate + NADH + H(+) [RHEA:15209]
  tartrate + NAD(+) = 2-hydroxy-3-oxosuccinate + NADH + H(+) [RHEA:18853]
Step 1 of 1: tartrate dehydrogenase (EC 1.1.1.93); tartrate decarboxylase (EC 4.1.1.73); D-malate dehydrogenase (decarboxylating) (EC 1.1.1.83). Genes: B5P45_09745 (A0A2N9W005)
  tartrate + NAD(+) = 2-hydroxy-3-oxosuccinate + NADH + H(+) [RHEA:18853]
  (2R,3S)-tartrate + NAD(+) = 2-hydroxy-3-oxosuccinate + NADH + H(+) [RHEA:16457]
  (2R,3R)-tartrate + NAD(+) = 2-hydroxy-3-oxosuccinate + NADH + H(+) [RHEA:15209]
  (2R,3R)-tartrate + H(+) = (R)-glycerate + CO2 [RHEA:13317]
  (R)-malate + NAD(+) = pyruvate + CO2 + NADH [RHEA:18365]
